Isopentenyl diphosphate biosynthesis via DXP pathway in Meiothermus ruber DSM 1279

Class: Isoprenoid biosynthesis. Proteins placed by automatic annotation (unreviewed entries).

Sub-pathway: isopentenyl diphosphate from 1-deoxy-D-xylulose 5-phosphate
Step 1 of 6: 1-deoxy-D-xylulose-5-phosphate reductoisomerase (EC 1.1.1.267). Genes: dxr (Mrub_1785, D3PSW2)
  2-C-methyl-D-erythritol 4-phosphate + NADP(+) = 1-deoxy-D-xylulose 5-phosphate + NADPH + H(+) [RHEA:13717]
Step 2 of 6: 2-C-methyl-D-erythritol 4-phosphate cytidylyltransferase (EC 2.7.7.60). Genes: ispD (Mrub_0453, D3PMQ5)
  2-C-methyl-D-erythritol 4-phosphate + CTP + H(+) = 4-CDP-2-C-methyl-D-erythritol + diphosphate [RHEA:13429]
Step 3 of 6: 4-(cytidine 5'-diphospho)-2-C-methyl-D-erythritol kinase (EC 2.7.1.148). Genes: ispE (Mrub_0454, D3PMQ6)
  4-CDP-2-C-methyl-D-erythritol + ATP = 4-CDP-2-C-methyl-D-erythritol 2-phosphate + ADP + H(+) [RHEA:18437]
Step 4 of 6: 2-C-methyl-D-erythritol 2,4-cyclodiphosphate synthase (EC 4.6.1.12). Genes: ispF (Mrub_2267, A0A806CME2)
  4-CDP-2-C-methyl-D-erythritol 2-phosphate = 2-C-methyl-D-erythritol 2,4-cyclic diphosphate + CMP [RHEA:23864]
Step 5 of 6: (E)-4-hydroxy-3-methylbut-2-enyl-diphosphate synthase (flavodoxin) (EC 1.17.7.3). Genes: ispG (Mrub_2251, D3PKY0)
  (2E)-4-hydroxy-3-methylbut-2-enyl diphosphate + oxidized [flavodoxin] + H2O + 2 H(+) = 2-C-methyl-D-erythritol 2,4-cyclic diphosphate + reduced [flavodoxin] [RHEA:43604]
Step 6 of 6: 4-hydroxy-3-methylbut-2-enyl diphosphate reductase (EC 1.17.7.4). Genes: ispH (Mrub_2085, D3PTQ6)
  dimethylallyl diphosphate + 2 oxidized [2Fe-2S]-[ferredoxin] + H2O = (2E)-4-hydroxy-3-methylbut-2-enyl diphosphate + 2 reduced [2Fe-2S]-[ferredoxin] + 2 H(+) [RHEA:24825]
  isopentenyl diphosphate + 2 oxidized [2Fe-2S]-[ferredoxin] + H2O = (2E)-4-hydroxy-3-methylbut-2-enyl diphosphate + 2 reduced [2Fe-2S]-[ferredoxin] + 2 H(+) [RHEA:24488]
